One subsystem of EMBL GEMs Saccharomonospora viridis DSM 43017, a genome-scale metabolic model of Saccharomonospora viridis DSM 43017: 3 reactions and 8 genes.
The model file names no subsystems; reactions are grouped by the subsystem or pathway that their identifiers have in BiGG, VMH, KEGG or MetaCyc, so a group may be only a fragment of its pathway.

1. Acyl-CoA dehydrogenase (butanoyl-CoA), EC 1.3.99.2
   Crotonoyl-CoA + H+ + NADH → Butanoyl-CoA + NAD+  (cytosol)
   Genes: WP_015786370.1 or WP_015787337.1 or WP_015787637.1 or WP_037307493.1

2. Acyl-CoA dehydrogenase (hexanoyl-CoA), EC 1.3.1.44
   H+ + Trans-Hex-2-enoyl-CoA + NADH → Hexanoyl-CoA (n-C6:0CoA) + NAD+  (cytosol)
   Genes: WP_015787637.1 or WP_037307493.1

3. Fatty acid  CoA ligase  tetradecanoate
   ATP + CoA + Tetradecanoate (n-C14:0) → AMP + Diphosphate + Tetradecanoyl-CoA (n-C14:0CoA)  (cytosol)
   Genes: WP_012796105.1 or WP_015786172.1 or WP_015786968.1 or WP_015787682.1

Subsystem: Fatty Acid Degradation